Pathway: Phosphonate and phosphinate metabolism - Gossypium hirsutum (upland cotton)
KEGG pathway ghi00440
Organism: Gossypium hirsutum (upland cotton) (Eukaryotes > Plants > Eudicots > Mallow family)
Projected from a reference pathway through KEGG orthologs, so not all of it need apply to this organism.
Class: Metabolism > Metabolism of other amino acids

Natural products containing carbon-phosphorous bonds, so-called C-P compounds, are derivatives of phosphonate and phosphinate with substitution of alkyl group for hydrogen of phosphorus-hydrogen bonds. C-P compounds have been found in many organisms, but only protists and bacteria, mostly Actinobacteria, have biosynthetic capacity. A common reaction in the biosynthetic pathway is C-P bond forming reaction from phosphoenolpyruvate (PEP) to phosphonopyruvate (PnPy) catalyzed by PEP phosphomutase. 2-Aminoethylphosphonate (AEP) is the most abundant C-P compound in the natural world. AEP derivatives include phosphonoprotein, phosphonoglycan, and phosphonolipid. Other known C-P compounds are bioactive substances used in medicine (antibiotics) and agriculture (herbicide) such as fosfomycin, FR-33289, rhizocticin, and bialaphos.

## Reactions
  2-Aminoethylphosphonate => CMP-2-aminoethylphosphonate. CTP + 2-Aminoethylphosphonate <=> Diphosphate + CMP-2-aminoethylphosphonate (R04247, EC 2.7.7.14). Catalysed by ethanolamine-phosphate cytidylyltransferase: 107897857, 107906190, 107924437, 107935960, 107937196, 121225265.
  CMP-2-aminoethylphosphonate => Diacylglyceryl-2-aminoethylphosphonate. CMP-2-aminoethylphosphonate + 1,2-Diacyl-sn-glycerol <=> CMP + Diacylglyceryl-2-aminoethylphosphonate (R04920, EC 2.7.8.1). Catalysed by ethanolaminephosphotransferase: 107893848, 107895481, 107898745, 107903917, 107938064, 121228315.
  N-Trimethyl-2-aminoethylphosphonate => CMP-N-trimethyl-2-aminoethylphosphonate. CTP + N-Trimethyl-2-aminoethylphosphonate <=> Diphosphate + CMP-N-trimethyl-2-aminoethylphosphonate (R02590, EC 2.7.7.15). Catalysed by choline-phosphate cytidylyltransferase: 107912661, 107954865, 107955684, 121203552.
